Renin-angiotensin system - Talpa occidentalis (Iberian mole)
KEGG pathway tod04614
Organism: Talpa occidentalis (Iberian mole) (Eukaryotes > Animals > Mammals > Eulipotyphla)
Genes are placed on KEGG's reference pathway by orthology. The organism may not use every step.
Class: Organismal Systems > Endocrine system

[Interactions and regulation (reference wiring, genes placed by orthology)]
* Angiotensin (1-7) activates MAS1.
* Alamandine activates MRGPRD.
* REN activates ATP6AP2.
* Angiotensin II activates AGTR2 and AGTR1.
* Angiotensin A activates AGTR2 and AGTR1.
* Angiotensin IV activates LNPEP.
* Angiotensin III activates AGTR2 and AGTR1.

[Genes]
* LNPEP (119260432): leucyl-cystinyl aminopeptidase [K01257; EC 3.4.11.3]
* ACE (119230616): angiotensin-converting enzyme isoform X1 [K01283; EC 3.4.15.1]
* 119232510: angiotensin-converting enzyme-like protein Ace3 [K01283; EC 3.4.15.1]
* PRCP (119255678): lysosomal Pro-X carboxypeptidase isoform X1 [K01285; EC 3.4.16.2]
* 119239508: cathepsin G-like [K01319; EC 3.4.21.20]
* PREP (119252734): prolyl endopeptidase isoform X1 [K01322; EC 3.4.21.26]
* 119249652: glandular kallikrein-like isoform X1 [K01325; EC 3.4.21.35]
* KLK1 (119249656): kallikrein-1 [K01325; EC 3.4.21.35]
* 119238079: chymase-like [K01329; EC 3.4.21.39]
* 119238080: chymase-like [K01329; EC 3.4.21.39]
* 119238973: LOW QUALITY PROTEIN: chymase-like [K01329; EC 3.4.21.39]
* REN (119234263): renin isoform X1 [K01380; EC 3.4.23.15]
* MME (119257895): neprilysin [K01389; EC 3.4.24.11]
* THOP1 (119240546): thimet oligopeptidase [K01392; EC 3.4.24.15]
* NLN (119260250): neurolysin, mitochondrial isoform X1 [K01393; EC 3.4.24.16]
* AGTR1 (119256911): angiotensin II receptor type 1 [K04166]
* AGTR2 (119245947): angiotensin II receptor type 2 [K04167]
* MAS1 (119251556): proto-oncogene Mas [K04303]
* MRGPRD (119248802): Mas-related G protein-coupled receptor member D [K08392]
* CPA3 (119256907): mast cell carboxypeptidase A [K08780; EC 3.4.17.1]
* ACE2 (119246786): angiotensin-converting enzyme 2 [K09708; EC 3.4.17.23]
* AGT (119244778): angiotensinogen [K09821]
* 119256515: angiotensinogen [K09821]
* ANPEP (119244228): aminopeptidase N [K11140; EC 3.4.11.2]
* ENPEP (119243623): glutamyl aminopeptidase [K11141; EC 3.4.11.7]
* CTSA (119236020): lysosomal protective protein [K13289; EC 3.4.16.5]
* ATP6AP2 (119246222): renin receptor [K19514]
